Thiamine diphosphate biosynthesis in Plesiomonas shigelloides 302-73

Class: Cofactor biosynthesis. Proteins placed by automatic annotation (unreviewed entries).

Sub-pathway: thiamine phosphate from 4-amino-2-methyl-5-diphosphomethylpyrimidine and 4-methyl-5-(2-phosphoethyl)-thiazole
Step 1 of 1: thiamine phosphate synthase (EC 2.5.1.3). Genes: thiE (PLESHI_07079, R8AS08)
  4-methyl-5-(2-phosphooxyethyl)-thiazole + 4-amino-2-methyl-5-(diphosphooxymethyl)pyrimidine + H(+) = thiamine phosphate + diphosphate [RHEA:22328]
  2-[(2R,5Z)-2-carboxy-4-methylthiazol-5(2H)-ylidene]ethyl phosphate + 4-amino-2-methyl-5-(diphosphooxymethyl)pyrimidine + 2 H(+) = thiamine phosphate + CO2 + diphosphate [RHEA:47844]
  2-(2-carboxy-4-methylthiazol-5-yl)ethyl phosphate + 4-amino-2-methyl-5-(diphosphooxymethyl)pyrimidine + 2 H(+) = thiamine phosphate + CO2 + diphosphate [RHEA:47848]

Sub-pathway: thiamine diphosphate from thiamine phosphate
Step 1 of 1: thiamine-phosphate kinase (EC 2.7.4.16). Genes: thiL (PLESHI_13548, R8ANQ7)
  thiamine phosphate + ATP = thiamine diphosphate + ADP [RHEA:15913]

Not placed at a step:
Member: tRNA uracil 4-sulfurtransferase (EC 2.8.1.4). Genes: thiI (PLESHI_13513, R8ANR5)
  [ThiI sulfur-carrier protein]-S-sulfanyl-L-cysteine + a uridine in tRNA + 2 reduced [2Fe-2S]-[ferredoxin] + ATP + H(+) = [ThiI sulfur-carrier protein]-L-cysteine + a 4-thiouridine in tRNA + 2 oxidized [2Fe-2S]-[ferredoxin] + AMP + diphosphate [RHEA:24176]
  [ThiS sulfur-carrier protein]-C-terminal Gly-Gly-AMP + S-sulfanyl-L-cysteinyl-[cysteine desulfurase] + AH2 = [ThiS sulfur-carrier protein]-C-terminal-Gly-aminoethanethioate + L-cysteinyl-[cysteine desulfurase] + A + AMP + 2 H(+) [RHEA:43340]
Member: phosphomethylpyrimidine synthase (EC 4.1.99.17). Genes: thiC (PLESHI_07074, R8AS05)
  5-amino-1-(5-phospho-beta-D-ribosyl)imidazole + S-adenosyl-L-methionine = 4-amino-2-methyl-5-(phosphooxymethyl)pyrimidine + CO + 5'-deoxyadenosine + formate + L-methionine + 3 H(+) [RHEA:24840]
Member: thiazole synthase (EC 2.8.1.10). Genes: thiG (PLESHI_07094, R8AS06)
  [ThiS sulfur-carrier protein]-C-terminal-Gly-aminoethanethioate + 2-iminoacetate + 1-deoxy-D-xylulose 5-phosphate = [ThiS sulfur-carrier protein]-C-terminal Gly-Gly + 2-[(2R,5Z)-2-carboxy-4-methylthiazol-5(2H)-ylidene]ethyl phosphate + 2 H2O + H(+) [RHEA:26297]
Other members. Genes: PLESHI_01107 (R8AUS4)
